# Ap1m2
Organism: Rattus norvegicus (translated from human by orthology)
Identifier: A0A8Q5ZZY5

Regulation collected from pathway and interaction resources:
Gak acts on Ap1m2 [HPRD, PhosphoPoint, SPIKE; PMID 10887964, 12010461, 16189514]
Binding partners, no direction known: A0A8I5ZUR0 [HPRD, SPIKE; PMID 10535737, 16189514]; Ap1g1 [HPRD, SPIKE; PMID 10535737, 16189514]; Ap1m1 [HPRD, SPIKE; PMID 10535737, 11157985, 16189514]; Ap2b1 [HINT, HPRD, InnateDB, IntAct, SPIKE; PMID 33961781, 12086608, 25416956, 16189514]; Ndrg1 [HPRD, SPIKE; PMID 17220478, 17145710]